A KEGG organism pathway
Organism: Sutterella megalosphaeroides (Prokaryotes > Bacteria > Betaproteobacteria > Sutterella)
The steps and any description are KEGG's general ones. This genome's genes are matched to them by orthology.

Reactions:
  Acetyl-CoA + Oxaloacetate <=> Citrate. Citrate + CoA <=> Acetyl-CoA + H2O + Oxaloacetate (R00351, EC 2.3.3.1). Catalysed by citrate synthase: gltA (SUTMEG_18360).
  Succinate <=> Fumarate. Quinone + Succinate <=> Hydroquinone + Fumarate (R02164, EC 1.3.5.1). Catalysed by succinate dehydrogenase flavoprotein subunit: frdA (SUTMEG_18980); succinate dehydrogenase iron-sulfur subunit: frdB (SUTMEG_18970); succinate dehydrogenase subunit C: frdC (SUTMEG_20710).
  Fumarate <=> (S)-Malate. (S)-Malate <=> Fumarate + H2O (R01082, EC 4.2.1.2). Catalysed by fumarate hydratase, class I: SUTMEG_20870; fumarate hydratase, class II: SUTMEG_06890.
  (S)-Malate <=> Oxaloacetate. (S)-Malate + NAD+ <=> Oxaloacetate + NADH + H+ (R00342, EC 1.1.1.37). Catalysed by malate dehydrogenase: mdh_2 (SUTMEG_18370), mdh_1 (SUTMEG_16530).
  Pyruvate <=> Acetyl-CoA. 2 Reduced ferredoxin + Acetyl-CoA + CO2 + 2 H+ <=> 2 Oxidized ferredoxin + Pyruvate + CoA (R01196, EC 1.2.7.1). Catalysed by pyruvate ferredoxin oxidoreductase alpha subunit: porA (SUTMEG_02550); pyruvate ferredoxin oxidoreductase beta subunit: SUTMEG_02560; pyruvate ferredoxin oxidoreductase gamma subunit: SUTMEG_02540.

Compounds on the reference map, across all species:
Pyruvate; Acetyl-CoA; 2-Oxoglutarate; Oxaloacetate; Succinate; Thiamin diphosphate; Phosphoenolpyruvate; Succinyl-CoA; Fumarate; (S)-Malate; Citrate; Isocitrate; cis-Aconitate; 2-(alpha-Hydroxyethyl)thiamine diphosphate; Oxalosuccinate; 3-Carboxy-1-hydroxypropyl-ThPP; Enzyme N6-(lipoyl)lysine; Enzyme N6-(dihydrolipoyl)lysine; [Dihydrolipoyllysine-residue succinyltransferase] S-succinyldihydrolipoyllysine; [Dihydrolipoyllysine-residue acetyltransferase] S-acetyldihydrolipoyllysine

This pathway is Citrate cycle (TCA cycle) - Sutterella megalosphaeroides.
KEGG pathway sutt00020
Class: Metabolism > Carbohydrate metabolism

The citrate cycle (TCA cycle, Krebs cycle) is an important aerobic pathway for the final steps of the oxidation of carbohydrates and fatty acids. The cycle starts with acetyl-CoA, the activated form of acetate, derived from glycolysis and pyruvate oxidation for carbohydrates and from beta oxidation of fatty acids. The two-carbon acetyl group in acetyl-CoA is transferred to the four-carbon compound of oxaloacetate to form the six-carbon compound of citrate. In a series of reactions two carbons in citrate are oxidized to CO2 and the reaction pathway supplies NADH for use in the oxidative phosphorylation and other metabolic processes. The pathway also supplies important precursor metabolites including 2-oxoglutarate. At the end of the cycle the remaining four-carbon part is transformed back to oxaloacetate. According to the genome sequence data, many organisms seem to lack genes for the full cycle, but contain genes for specific segments.

Related pathways:
  Glycolysis / Gluconeogenesis; Fatty acid biosynthesis; Fatty acid degradation; Oxidative phosphorylation; Arginine biosynthesis; Alanine, aspartate and glutamate metabolism; Valine, leucine and isoleucine degradation; Tyrosine metabolism; D-Amino acid metabolism; Glyoxylate and dicarboxylate metabolism
